Regulon: evm_27.TU.AmTr_v1.0_scaffold00111.114 targets
Species: Amborella trichopoda
Database: PlantRegMap
Method: promoter scan with the factor's binding motif, no further support

Genes with the motif in their promoter (394):
evm_27.TU.AmTr_v1.0_scaffold00033.32, evm_27.TU.AmTr_v1.0_scaffold00097.27, evm_27.TU.AmTr_v1.0_scaffold00218.6, evm_27.TU.AmTr_v1.0_scaffold00038.184, evm_27.TU.AmTr_v1.0_scaffold00039.54, evm_27.TU.AmTr_v1.0_scaffold00019.146, evm_27.TU.AmTr_v1.0_scaffold00025.118, evm_27.TU.AmTr_v1.0_scaffold00009.323, evm_27.TU.AmTr_v1.0_scaffold00038.42, evm_27.TU.AmTr_v1.0_scaffold00155.60, evm_27.TU.AmTr_v1.0_scaffold00120.25, evm_27.TU.AmTr_v1.0_scaffold00122.56, evm_27.TU.AmTr_v1.0_scaffold00061.40, evm_27.TU.AmTr_v1.0_scaffold00109.168, evm_27.TU.AmTr_v1.0_scaffold00010.181, evm_27.TU.AmTr_v1.0_scaffold00061.151, evm_27.TU.AmTr_v1.0_scaffold00008.30, evm_27.TU.AmTr_v1.0_scaffold00023.210, evm_27.TU.AmTr_v1.0_scaffold00058.152, evm_27.TU.AmTr_v1.0_scaffold00083.39, evm_27.TU.AmTr_v1.0_scaffold00040.113, evm_27.TU.AmTr_v1.0_scaffold00010.514, evm_27.TU.AmTr_v1.0_scaffold00039.217, evm_27.TU.AmTr_v1.0_scaffold00006.280, evm_27.TU.AmTr_v1.0_scaffold00057.183,
evm_27.TU.AmTr_v1.0_scaffold00029.75, evm_27.TU.AmTr_v1.0_scaffold00082.18, evm_27.TU.AmTr_v1.0_scaffold00110.74, evm_27.TU.AmTr_v1.0_scaffold00148.47, evm_27.TU.AmTr_v1.0_scaffold00001.7, evm_27.TU.AmTr_v1.0_scaffold00126.28, evm_27.TU.AmTr_v1.0_scaffold02081.1, evm_27.TU.AmTr_v1.0_scaffold00085.49, evm_27.TU.AmTr_v1.0_scaffold00001.405, evm_27.TU.AmTr_v1.0_scaffold04023.1, evm_27.TU.AmTr_v1.0_scaffold00030.92, evm_27.TU.AmTr_v1.0_scaffold00001.319, evm_27.TU.AmTr_v1.0_scaffold00001.86, evm_27.TU.AmTr_v1.0_scaffold00002.331, evm_27.TU.AmTr_v1.0_scaffold00016.245, evm_27.TU.AmTr_v1.0_scaffold00180.11, evm_27.TU.AmTr_v1.0_scaffold00002.364, evm_27.TU.AmTr_v1.0_scaffold00061.165, evm_27.TU.AmTr_v1.0_scaffold00005.98, evm_27.TU.AmTr_v1.0_scaffold00148.12, evm_27.TU.AmTr_v1.0_scaffold00014.12, evm_27.TU.AmTr_v1.0_scaffold00044.76, evm_27.TU.AmTr_v1.0_scaffold00101.83, evm_27.TU.AmTr_v1.0_scaffold01096.1, evm_27.TU.AmTr_v1.0_scaffold00001.320,
evm_27.TU.AmTr_v1.0_scaffold00024.77, evm_27.TU.AmTr_v1.0_scaffold00011.208, evm_27.TU.AmTr_v1.0_scaffold00003.106, evm_27.TU.AmTr_v1.0_scaffold00042.72, evm_27.TU.AmTr_v1.0_scaffold00019.402, evm_27.TU.AmTr_v1.0_scaffold00033.223, evm_27.TU.AmTr_v1.0_scaffold00136.24, evm_27.TU.AmTr_v1.0_scaffold00043.57, evm_27.TU.AmTr_v1.0_scaffold00199.7, evm_27.TU.AmTr_v1.0_scaffold00131.39, evm_27.TU.AmTr_v1.0_scaffold02886.1, evm_27.TU.AmTr_v1.0_scaffold00913.1, evm_27.TU.AmTr_v1.0_scaffold00149.68, evm_27.TU.AmTr_v1.0_scaffold00050.62, evm_27.TU.AmTr_v1.0_scaffold00049.230, evm_27.TU.AmTr_v1.0_scaffold01908.1, evm_27.TU.AmTr_v1.0_scaffold00107.21, evm_27.TU.AmTr_v1.0_scaffold04861.2, evm_27.TU.AmTr_v1.0_scaffold00032.259, evm_27.TU.AmTr_v1.0_scaffold00074.98, evm_27.TU.AmTr_v1.0_scaffold00068.88, evm_27.TU.AmTr_v1.0_scaffold00009.187, evm_27.TU.AmTr_v1.0_scaffold00081.42, evm_27.TU.AmTr_v1.0_scaffold00020.131, evm_27.TU.AmTr_v1.0_scaffold02593.2,
evm_27.TU.AmTr_v1.0_scaffold02547.1, evm_27.TU.AmTr_v1.0_scaffold00065.106, evm_27.TU.AmTr_v1.0_scaffold00158.1, evm_27.TU.AmTr_v1.0_scaffold00007.331, evm_27.TU.AmTr_v1.0_scaffold00149.59, evm_27.TU.AmTr_v1.0_scaffold00209.5, evm_27.TU.AmTr_v1.0_scaffold00057.146, evm_27.TU.AmTr_v1.0_scaffold04647.1, evm_27.TU.AmTr_v1.0_scaffold00003.20, evm_27.TU.AmTr_v1.0_scaffold00004.61, evm_27.TU.AmTr_v1.0_scaffold00057.188, evm_27.TU.AmTr_v1.0_scaffold00002.513, evm_27.TU.AmTr_v1.0_scaffold00025.323, evm_27.TU.AmTr_v1.0_scaffold00062.53, evm_27.TU.AmTr_v1.0_scaffold00013.151, evm_27.TU.AmTr_v1.0_scaffold00011.215, evm_27.TU.AmTr_v1.0_scaffold00044.73, evm_27.TU.AmTr_v1.0_scaffold00019.315, evm_27.TU.AmTr_v1.0_scaffold00156.17, evm_27.TU.AmTr_v1.0_scaffold00041.186, evm_27.TU.AmTr_v1.0_scaffold00155.54, evm_27.TU.AmTr_v1.0_scaffold00045.338, evm_27.TU.AmTr_v1.0_scaffold00025.200, evm_27.TU.AmTr_v1.0_scaffold00176.21, evm_27.TU.AmTr_v1.0_scaffold00175.21,
evm_27.TU.AmTr_v1.0_scaffold00007.106, evm_27.TU.AmTr_v1.0_scaffold00137.15, evm_27.TU.AmTr_v1.0_scaffold00072.140, evm_27.TU.AmTr_v1.0_scaffold00097.14, evm_27.TU.AmTr_v1.0_scaffold00049.100, evm_27.TU.AmTr_v1.0_scaffold00012.339, evm_27.TU.AmTr_v1.0_scaffold00023.36, evm_27.TU.AmTr_v1.0_scaffold00030.195, evm_27.TU.AmTr_v1.0_scaffold00182.31, evm_27.TU.AmTr_v1.0_scaffold00038.56, evm_27.TU.AmTr_v1.0_scaffold00029.296, evm_27.TU.AmTr_v1.0_scaffold00053.127, evm_27.TU.AmTr_v1.0_scaffold00018.100, evm_27.TU.AmTr_v1.0_scaffold00005.185, evm_27.TU.AmTr_v1.0_scaffold00034.123, evm_27.TU.AmTr_v1.0_scaffold02888.1, evm_27.TU.AmTr_v1.0_scaffold00032.37, evm_27.TU.AmTr_v1.0_scaffold00025.277, evm_27.TU.AmTr_v1.0_scaffold00011.108, evm_27.TU.AmTr_v1.0_scaffold00012.314, evm_27.TU.AmTr_v1.0_scaffold00047.123, evm_27.TU.AmTr_v1.0_scaffold00012.369, evm_27.TU.AmTr_v1.0_scaffold00001.412, evm_27.TU.AmTr_v1.0_scaffold00025.246, evm_27.TU.AmTr_v1.0_scaffold00003.349,
evm_27.TU.AmTr_v1.0_scaffold00070.23, evm_27.TU.AmTr_v1.0_scaffold00004.104, evm_27.TU.AmTr_v1.0_scaffold00129.102, evm_27.TU.AmTr_v1.0_scaffold00124.15, evm_27.TU.AmTr_v1.0_scaffold00181.21, evm_27.TU.AmTr_v1.0_scaffold00024.32, evm_27.TU.AmTr_v1.0_scaffold04988.1, evm_27.TU.AmTr_v1.0_scaffold00078.78, evm_27.TU.AmTr_v1.0_scaffold00025.302, evm_27.TU.AmTr_v1.0_scaffold00083.37, evm_27.TU.AmTr_v1.0_scaffold00040.226, evm_27.TU.AmTr_v1.0_scaffold00036.141, evm_27.TU.AmTr_v1.0_scaffold00090.12, evm_27.TU.AmTr_v1.0_scaffold00119.42, evm_27.TU.AmTr_v1.0_scaffold00169.27, evm_27.TU.AmTr_v1.0_scaffold00155.23, evm_27.TU.AmTr_v1.0_scaffold00025.54, evm_27.TU.AmTr_v1.0_scaffold00077.20, evm_27.TU.AmTr_v1.0_scaffold00108.7, evm_27.TU.AmTr_v1.0_scaffold00051.23, evm_27.TU.AmTr_v1.0_scaffold00054.35, evm_27.TU.AmTr_v1.0_scaffold00024.23, evm_27.TU.AmTr_v1.0_scaffold00009.324, evm_27.TU.AmTr_v1.0_scaffold00004.140, evm_27.TU.AmTr_v1.0_scaffold00030.137,
evm_27.TU.AmTr_v1.0_scaffold00098.46, evm_27.TU.AmTr_v1.0_scaffold00096.56, evm_27.TU.AmTr_v1.0_scaffold00022.54, evm_27.TU.AmTr_v1.0_scaffold00077.67, evm_27.TU.AmTr_v1.0_scaffold00199.6, evm_27.TU.AmTr_v1.0_scaffold00111.134, evm_27.TU.AmTr_v1.0_scaffold00011.192, evm_27.TU.AmTr_v1.0_scaffold00038.209, evm_27.TU.AmTr_v1.0_scaffold00076.32, evm_27.TU.AmTr_v1.0_scaffold00019.289, evm_27.TU.AmTr_v1.0_scaffold00025.77, evm_27.TU.AmTr_v1.0_scaffold00071.141, evm_27.TU.AmTr_v1.0_scaffold00053.175, evm_27.TU.AmTr_v1.0_scaffold00101.111, evm_27.TU.AmTr_v1.0_scaffold00160.23, evm_27.TU.AmTr_v1.0_scaffold00026.6, evm_27.TU.AmTr_v1.0_scaffold00051.39, evm_27.TU.AmTr_v1.0_scaffold00068.91, evm_27.TU.AmTr_v1.0_scaffold01811.1, evm_27.TU.AmTr_v1.0_scaffold00022.107, evm_27.TU.AmTr_v1.0_scaffold04916.1, evm_27.TU.AmTr_v1.0_scaffold00101.28, evm_27.TU.AmTr_v1.0_scaffold00155.57, evm_27.TU.AmTr_v1.0_scaffold00050.40, evm_27.TU.AmTr_v1.0_scaffold00056.108,
evm_27.TU.AmTr_v1.0_scaffold00057.204, evm_27.TU.AmTr_v1.0_scaffold00083.1, evm_27.TU.AmTr_v1.0_scaffold00007.31, evm_27.TU.AmTr_v1.0_scaffold00009.401, evm_27.TU.AmTr_v1.0_scaffold00003.104, evm_27.TU.AmTr_v1.0_scaffold00133.42, evm_27.TU.AmTr_v1.0_scaffold04495.2, evm_27.TU.AmTr_v1.0_scaffold02098.1, evm_27.TU.AmTr_v1.0_scaffold00184.9, evm_27.TU.AmTr_v1.0_scaffold00094.4, evm_27.TU.AmTr_v1.0_scaffold00126.61, evm_27.TU.AmTr_v1.0_scaffold00077.156, evm_27.TU.AmTr_v1.0_scaffold00040.76, evm_27.TU.AmTr_v1.0_scaffold00022.236, evm_27.TU.AmTr_v1.0_scaffold00087.54, evm_27.TU.AmTr_v1.0_scaffold00041.144, evm_27.TU.AmTr_v1.0_scaffold00014.81, evm_27.TU.AmTr_v1.0_scaffold00021.113, evm_27.TU.AmTr_v1.0_scaffold00004.89, evm_27.TU.AmTr_v1.0_scaffold00031.89, evm_27.TU.AmTr_v1.0_scaffold00024.248, evm_27.TU.AmTr_v1.0_scaffold00029.183, evm_27.TU.AmTr_v1.0_scaffold00037.79, evm_27.TU.AmTr_v1.0_scaffold00027.156, evm_27.TU.AmTr_v1.0_scaffold01571.1,
evm_27.TU.AmTr_v1.0_scaffold00048.185, evm_27.TU.AmTr_v1.0_scaffold00018.6, evm_27.TU.AmTr_v1.0_scaffold00049.137, evm_27.TU.AmTr_v1.0_scaffold00171.52, evm_27.TU.AmTr_v1.0_scaffold00030.44, evm_27.TU.AmTr_v1.0_scaffold00024.122, evm_27.TU.AmTr_v1.0_scaffold00160.19, evm_27.TU.AmTr_v1.0_scaffold00055.106, evm_27.TU.AmTr_v1.0_scaffold00077.151, evm_27.TU.AmTr_v1.0_scaffold00018.66, evm_27.TU.AmTr_v1.0_scaffold00181.16, evm_27.TU.AmTr_v1.0_scaffold00155.9, evm_27.TU.AmTr_v1.0_scaffold00036.15, evm_27.TU.AmTr_v1.0_scaffold00149.57, evm_27.TU.AmTr_v1.0_scaffold00051.58, evm_27.TU.AmTr_v1.0_scaffold00132.19, evm_27.TU.AmTr_v1.0_scaffold00167.21, evm_27.TU.AmTr_v1.0_scaffold00018.170, evm_27.TU.AmTr_v1.0_scaffold00051.18, evm_27.TU.AmTr_v1.0_scaffold00001.43, evm_27.TU.AmTr_v1.0_scaffold00107.20, evm_27.TU.AmTr_v1.0_scaffold00162.8, evm_27.TU.AmTr_v1.0_scaffold00263.4, evm_27.TU.AmTr_v1.0_scaffold00044.42, evm_27.TU.AmTr_v1.0_scaffold00066.1,
evm_27.TU.AmTr_v1.0_scaffold00013.255, evm_27.TU.AmTr_v1.0_scaffold00065.165, evm_27.TU.AmTr_v1.0_scaffold00007.188, evm_27.TU.AmTr_v1.0_scaffold00002.558, evm_27.TU.AmTr_v1.0_scaffold00181.32, evm_27.TU.AmTr_v1.0_scaffold00121.22, evm_27.TU.AmTr_v1.0_scaffold00003.168, evm_27.TU.AmTr_v1.0_scaffold00047.86, evm_27.TU.AmTr_v1.0_scaffold00067.27, evm_27.TU.AmTr_v1.0_scaffold00144.40, evm_27.TU.AmTr_v1.0_scaffold00001.281, evm_27.TU.AmTr_v1.0_scaffold00017.30, evm_27.TU.AmTr_v1.0_scaffold00110.50, evm_27.TU.AmTr_v1.0_scaffold00002.17, evm_27.TU.AmTr_v1.0_scaffold00049.275, evm_27.TU.AmTr_v1.0_scaffold00046.156, evm_27.TU.AmTr_v1.0_scaffold00002.321, evm_27.TU.AmTr_v1.0_scaffold00038.172, evm_27.TU.AmTr_v1.0_scaffold00112.30, evm_27.TU.AmTr_v1.0_scaffold00129.38, evm_27.TU.AmTr_v1.0_scaffold00019.281, evm_27.TU.AmTr_v1.0_scaffold00092.116, evm_27.TU.AmTr_v1.0_scaffold00029.338, evm_27.TU.AmTr_v1.0_scaffold00080.40, evm_27.TU.AmTr_v1.0_scaffold00045.297,
evm_27.TU.AmTr_v1.0_scaffold00029.116, evm_27.TU.AmTr_v1.0_scaffold00014.19, evm_27.TU.AmTr_v1.0_scaffold00090.8, evm_27.TU.AmTr_v1.0_scaffold00076.49, evm_27.TU.AmTr_v1.0_scaffold00021.51, evm_27.TU.AmTr_v1.0_scaffold00017.55, evm_27.TU.AmTr_v1.0_scaffold00067.119, evm_27.TU.AmTr_v1.0_scaffold00049.270, evm_27.TU.AmTr_v1.0_scaffold00048.144, evm_27.TU.AmTr_v1.0_scaffold00029.157, evm_27.TU.AmTr_v1.0_scaffold00098.34, evm_27.TU.AmTr_v1.0_scaffold00067.230, evm_27.TU.AmTr_v1.0_scaffold00031.25, evm_27.TU.AmTr_v1.0_scaffold00007.127, evm_27.TU.AmTr_v1.0_scaffold00002.405, evm_27.TU.AmTr_v1.0_scaffold00013.175, evm_27.TU.AmTr_v1.0_scaffold03836.2, evm_27.TU.AmTr_v1.0_scaffold00025.119, evm_27.TU.AmTr_v1.0_scaffold00135.1, evm_27.TU.AmTr_v1.0_scaffold00002.345, evm_27.TU.AmTr_v1.0_scaffold00120.17, evm_27.TU.AmTr_v1.0_scaffold00058.78, evm_27.TU.AmTr_v1.0_scaffold00039.34, evm_27.TU.AmTr_v1.0_scaffold00029.34, evm_27.TU.AmTr_v1.0_scaffold00024.241,
evm_27.TU.AmTr_v1.0_scaffold00034.119, evm_27.TU.AmTr_v1.0_scaffold00085.22, evm_27.TU.AmTr_v1.0_scaffold00078.194, evm_27.TU.AmTr_v1.0_scaffold00005.110, evm_27.TU.AmTr_v1.0_scaffold00003.217, evm_27.TU.AmTr_v1.0_scaffold00041.159, evm_27.TU.AmTr_v1.0_scaffold00048.66, evm_27.TU.AmTr_v1.0_scaffold00074.9, evm_27.TU.AmTr_v1.0_scaffold00042.32, evm_27.TU.AmTr_v1.0_scaffold00163.9, evm_27.TU.AmTr_v1.0_scaffold00057.157, evm_27.TU.AmTr_v1.0_scaffold00032.156, evm_27.TU.AmTr_v1.0_scaffold00110.130, evm_27.TU.AmTr_v1.0_scaffold00024.310, evm_27.TU.AmTr_v1.0_scaffold00051.100, evm_27.TU.AmTr_v1.0_scaffold00147.49, evm_27.TU.AmTr_v1.0_scaffold00165.9, evm_27.TU.AmTr_v1.0_scaffold00181.11, evm_27.TU.AmTr_v1.0_scaffold00160.3, evm_27.TU.AmTr_v1.0_scaffold00061.48, evm_27.TU.AmTr_v1.0_scaffold00065.17, evm_27.TU.AmTr_v1.0_scaffold00075.4, evm_27.TU.AmTr_v1.0_scaffold00080.75, evm_27.TU.AmTr_v1.0_scaffold00047.14, evm_27.TU.AmTr_v1.0_scaffold00133.26,
evm_27.TU.AmTr_v1.0_scaffold00095.85, evm_27.TU.AmTr_v1.0_scaffold00007.344, evm_27.TU.AmTr_v1.0_scaffold00006.222, evm_27.TU.AmTr_v1.0_scaffold00213.9, evm_27.TU.AmTr_v1.0_scaffold00059.181, evm_27.TU.AmTr_v1.0_scaffold00109.109, evm_27.TU.AmTr_v1.0_scaffold00025.158, evm_27.TU.AmTr_v1.0_scaffold00150.24, evm_27.TU.AmTr_v1.0_scaffold00007.251, evm_27.TU.AmTr_v1.0_scaffold00010.54, evm_27.TU.AmTr_v1.0_scaffold00004.114, evm_27.TU.AmTr_v1.0_scaffold00239.2, evm_27.TU.AmTr_v1.0_scaffold00221.6, evm_27.TU.AmTr_v1.0_scaffold00021.75, evm_27.TU.AmTr_v1.0_scaffold00018.12, evm_27.TU.AmTr_v1.0_scaffold00046.107, evm_27.TU.AmTr_v1.0_scaffold00097.41, evm_27.TU.AmTr_v1.0_scaffold00053.84, evm_27.TU.AmTr_v1.0_scaffold00002.261, evm_27.TU.AmTr_v1.0_scaffold00074.109, evm_27.TU.AmTr_v1.0_scaffold00003.112, evm_27.TU.AmTr_v1.0_scaffold00047.170, evm_27.TU.AmTr_v1.0_scaffold00269.1, evm_27.TU.AmTr_v1.0_scaffold00071.107, evm_27.TU.AmTr_v1.0_scaffold00096.36,
evm_27.TU.AmTr_v1.0_scaffold00131.88, evm_27.TU.AmTr_v1.0_scaffold00095.31, evm_27.TU.AmTr_v1.0_scaffold00121.2, evm_27.TU.AmTr_v1.0_scaffold00054.78, evm_27.TU.AmTr_v1.0_scaffold00009.353, evm_27.TU.AmTr_v1.0_scaffold00079.34, evm_27.TU.AmTr_v1.0_scaffold00053.159, evm_27.TU.AmTr_v1.0_scaffold00001.354, evm_27.TU.AmTr_v1.0_scaffold00079.15, evm_27.TU.AmTr_v1.0_scaffold00186.5, evm_27.TU.AmTr_v1.0_scaffold00029.29, evm_27.TU.AmTr_v1.0_scaffold00181.25, evm_27.TU.AmTr_v1.0_scaffold00036.97, evm_27.TU.AmTr_v1.0_scaffold00012.246, evm_27.TU.AmTr_v1.0_scaffold00049.47, evm_27.TU.AmTr_v1.0_scaffold00014.55, evm_27.TU.AmTr_v1.0_scaffold00024.350, evm_27.TU.AmTr_v1.0_scaffold00393.1, evm_27.TU.AmTr_v1.0_scaffold00032.152, evm_27.TU.AmTr_v1.0_scaffold04861.1, evm_27.TU.AmTr_v1.0_scaffold00103.18, evm_27.TU.AmTr_v1.0_scaffold00029.357, evm_27.TU.AmTr_v1.0_scaffold00133.49, evm_27.TU.AmTr_v1.0_scaffold00007.324, evm_27.TU.AmTr_v1.0_scaffold00019.415,
evm_27.TU.AmTr_v1.0_scaffold00045.312, evm_27.TU.AmTr_v1.0_scaffold00009.426, evm_27.TU.AmTr_v1.0_scaffold00040.77, evm_27.TU.AmTr_v1.0_scaffold00146.34, evm_27.TU.AmTr_v1.0_scaffold00061.266, evm_27.TU.AmTr_v1.0_scaffold00002.330, evm_27.TU.AmTr_v1.0_scaffold00002.582, evm_27.TU.AmTr_v1.0_scaffold00027.160, evm_27.TU.AmTr_v1.0_scaffold00105.63, evm_27.TU.AmTr_v1.0_scaffold00141.12, evm_27.TU.AmTr_v1.0_scaffold00117.34, evm_27.TU.AmTr_v1.0_scaffold00019.40, evm_27.TU.AmTr_v1.0_scaffold00130.13, evm_27.TU.AmTr_v1.0_scaffold00035.7, evm_27.TU.AmTr_v1.0_scaffold00096.55, evm_27.TU.AmTr_v1.0_scaffold00098.57, evm_27.TU.AmTr_v1.0_scaffold00074.20, evm_27.TU.AmTr_v1.0_scaffold00110.48, evm_27.TU.AmTr_v1.0_scaffold00098.31, evm_27.TU.AmTr_v1.0_scaffold00045.134, evm_27.TU.AmTr_v1.0_scaffold00171.28, evm_27.TU.AmTr_v1.0_scaffold00263.6, evm_27.TU.AmTr_v1.0_scaffold00029.63, evm_27.TU.AmTr_v1.0_scaffold00135.14, evm_27.TU.AmTr_v1.0_scaffold00101.108,
evm_27.TU.AmTr_v1.0_scaffold00039.184, evm_27.TU.AmTr_v1.0_scaffold00142.16, evm_27.TU.AmTr_v1.0_scaffold00038.193, evm_27.TU.AmTr_v1.0_scaffold00062.155, evm_27.TU.AmTr_v1.0_scaffold00103.47, evm_27.TU.AmTr_v1.0_scaffold00007.176, evm_27.TU.AmTr_v1.0_scaffold00012.158, evm_27.TU.AmTr_v1.0_scaffold00081.58, evm_27.TU.AmTr_v1.0_scaffold00009.356, evm_27.TU.AmTr_v1.0_scaffold00060.58, evm_27.TU.AmTr_v1.0_scaffold00029.207, evm_27.TU.AmTr_v1.0_scaffold00066.50, evm_27.TU.AmTr_v1.0_scaffold00061.164, evm_27.TU.AmTr_v1.0_scaffold00022.322, evm_27.TU.AmTr_v1.0_scaffold00061.186, evm_27.TU.AmTr_v1.0_scaffold00101.55, evm_27.TU.AmTr_v1.0_scaffold00081.19, evm_27.TU.AmTr_v1.0_scaffold00001.299, evm_27.TU.AmTr_v1.0_scaffold00003.93
